# Other types of O-glycan biosynthesis - Kitasatospora aureofaciens
KEGG pathway kau00514
Organism: Kitasatospora aureofaciens (Prokaryotes > Bacteria > Actinomycetota > Kitasatospora)
The steps and any description are KEGG's general ones. This genome's genes are matched to them by orthology.
Class: Metabolism > Glycan biosynthesis and metabolism

O-linked glycosylation is the attachment of monosaccharides to the hydroxyl groups of amino acids, mostly serine and threonine, and is found in eukaryotes, archaea and bacteria. O-glycans exhibit diverse types of modifications where the innermost monosaccharide is N-acetylgalactosamine (map00512), mannose in mammals (map00515), and others (this map) including N-acetylglucosamine, fucose, glucose, galactose, mannose in yeast and arabinose in plants.

Reactions
- Dolichyl phosphate D-mannose + [Protein]-L-serine <=> Dolichyl phosphate + G13027 (R07620, EC 2.4.1.109). Catalysed by dolichyl-phosphate-mannose-protein mannosyltransferase: B6264_08690, B6264_18215.
